L-alanine degradation via dehydrogenase pathway in Salicibibacter cibi

Class: Amino-acid degradation. Proteins placed by automatic annotation (unreviewed entries).

Sub-pathway: NH(3) and pyruvate from L-alanine
Step 1 of 1: alanine dehydrogenase (EC 1.4.1.1). Genes: ald (HUG20_15280, A0A7T7CGG6), ald (HUG20_01780, A0A7T7CH27)
  L-alanine + NAD(+) + H2O = pyruvate + NH4(+) + NADH + H(+) [RHEA:18405]
